Organism: Symbiodinium natans. Proteins placed by automatic annotation (unreviewed entries).

Sub-pathway: CDP-diacylglycerol from sn-glycerol 3-phosphate
Step 3 of 3: phosphatidate cytidylyltransferase (EC 2.7.7.41). Genes: CDS4 (SNAT2548_LOCUS1680, A0A812HLC8), cdsA (SNAT2548_LOCUS3145, A0A812I6G8), cdsA (SNAT2548_LOCUS7400, A0A812JUB7)
  a 1,2-diacyl-sn-glycero-3-phosphate + CTP + H(+) = a CDP-1,2-diacyl-sn-glycerol + diphosphate [RHEA:16229]

Pathway: CDP-diacylglycerol biosynthesis (phospholipid metabolism) in Symbiodinium natans.
